Peptidoglycan biosynthesis in Streptomyces auratus AGR0001

Class: Cell wall biogenesis. Proteins placed by automatic annotation (unreviewed entries).

Member: D-alanine--D-alanine ligase (EC 6.3.2.4). Genes: ddl (SU9_025085, J1SAL9)
  2 D-alanine + ATP = D-alanyl-D-alanine + ADP + phosphate + H(+) [RHEA:11224]
Member: UDP-N-acetylmuramate dehydrogenase (EC 1.3.1.98). Genes: murB (SU9_014915, J1RN44), murB (SU9_030395, A0A8B1PEN9)
  UDP-N-acetyl-alpha-D-muramate + NADP(+) = UDP-N-acetyl-3-O-(1-carboxyvinyl)-alpha-D-glucosamine + NADPH + H(+) [RHEA:12248]
Member: UDP-N-acetylmuramoyl-L-alanine--D-glutamate ligase (EC 6.3.2.9). Genes: murD (SU9_008320, J1S172)
  UDP-N-acetyl-alpha-D-muramoyl-L-alanine + D-glutamate + ATP = UDP-N-acetyl-alpha-D-muramoyl-L-alanyl-D-glutamate + ADP + phosphate + H(+) [RHEA:16429]
Member: UDP-N-acetylglucosamine 1-carboxyvinyltransferase (EC 2.5.1.7). Genes: murA (SU9_012555, J1RLS5)
  phosphoenolpyruvate + UDP-N-acetyl-alpha-D-glucosamine = UDP-N-acetyl-3-O-(1-carboxyvinyl)-alpha-D-glucosamine + phosphate [RHEA:18681]
Member: UDP-N-acetylmuramate--L-alanine ligase (EC 6.3.2.8). Genes: murC (SU9_027335, J2K737)
  UDP-N-acetyl-alpha-D-muramate + L-alanine + ATP = UDP-N-acetyl-alpha-D-muramoyl-L-alanine + ADP + phosphate + H(+) [RHEA:23372]
Member: UDP-N-acetylmuramoyl-L-alanyl-D-glutamate--2,6-diaminopimelate ligase (EC 6.3.2.13). Genes: murE (SU9_000440, J2JT62), murE (SU9_008335, A0A8B1NQM6)
  UDP-N-acetyl-alpha-D-muramoyl-L-alanyl-D-glutamate + meso-2,6-diaminopimelate + ATP = UDP-N-acetyl-alpha-D-muramoyl-L-alanyl-gamma-D-glutamyl-meso-2,6-diaminopimelate + ADP + phosphate + H(+) [RHEA:23676]
Member: UDP-N-acetylmuramoyl-tripeptide--D-alanyl-D-alanine ligase (EC 6.3.2.10). Genes: murF (SU9_008330, J2JWR3)
  D-alanyl-D-alanine + UDP-N-acetyl-alpha-D-muramoyl-L-alanyl-gamma-D-glutamyl-meso-2,6-diaminopimelate + ATP = UDP-N-acetyl-alpha-D-muramoyl-L-alanyl-gamma-D-glutamyl-meso-2,6-diaminopimeloyl-D-alanyl-D-alanine + ADP + phosphate + H(+) [RHEA:28374]
Member: phospho-N-acetylmuramoyl-pentapeptide-transferase (EC 2.7.8.13). Genes: mraY (SU9_008325, J1ZSH1)
  UDP-N-acetyl-alpha-D-muramoyl-L-alanyl-gamma-D-glutamyl-meso-2,6-diaminopimeloyl-D-alanyl-D-alanine + di-trans,octa-cis-undecaprenyl phosphate = di-trans,octa-cis-undecaprenyl diphospho-N-acetyl-alpha-D-muramoyl-L-alanyl-D-glutamyl-meso-2,6-diaminopimeloyl-D-alanyl-D-alanine + UMP [RHEA:28386]
Member: undecaprenyldiphospho-muramoylpentapeptide beta-N-acetylglucosaminyltransferase (EC 2.4.1.227). Genes: murG (SU9_008310, J1RJK3), murG (SU9_024255, A0A8B1P9K8)
  di-trans,octa-cis-undecaprenyl diphospho-N-acetyl-alpha-D-muramoyl-L-alanyl-D-glutamyl-meso-2,6-diaminopimeloyl-D-alanyl-D-alanine + UDP-N-acetyl-alpha-D-glucosamine = di-trans,octa-cis-undecaprenyl diphospho-[N-acetyl-alpha-D-glucosaminyl-(1->4)]-N-acetyl-alpha-D-muramoyl-L-alanyl-D-glutamyl-meso-2,6-diaminopimeloyl-D-alanyl-D-alanine + UDP + H(+) [RHEA:31227]
Member: lipid II isoglutaminyl synthase (glutamine-hydrolyzing) (EC 6.3.5.13); glutaminase (EC 3.5.1.2). Genes: gatD (SU9_031790, J2JQL0)
  beta-D-GlcNAc-(1->4)-Mur2Ac(oyl-L-Ala-gamma-D-Glu-L-Lys-D-Ala-D-Ala)-di-trans,octa-cis-undecaprenyl diphosphate + L-glutamine + ATP + H2O = beta-D-GlcNAc-(1->4)-Mur2Ac(oyl-L-Ala-D-isoglutaminyl-L-Lys-D-Ala-D-Ala)-di-trans,octa-cis-undecaprenyl diphosphate + L-glutamate + ADP + phosphate + H(+) [RHEA:57928]
  L-glutamine + H2O = L-glutamate + NH4(+) [RHEA:15889]
Member: lipid II isoglutaminyl synthase (glutamine-hydrolyzing) (EC 6.3.5.13). Genes: murT (SU9_031795, A0A8B1P0F3)
  beta-D-GlcNAc-(1->4)-Mur2Ac(oyl-L-Ala-gamma-D-Glu-L-Lys-D-Ala-D-Ala)-di-trans,octa-cis-undecaprenyl diphosphate + L-glutamine + ATP + H2O = beta-D-GlcNAc-(1->4)-Mur2Ac(oyl-L-Ala-D-isoglutaminyl-L-Lys-D-Ala-D-Ala)-di-trans,octa-cis-undecaprenyl diphosphate + L-glutamate + ADP + phosphate + H(+) [RHEA:57928]
  beta-D-GlcNAc-(1->4)-Mur2Ac(oyl-L-Ala-gamma-D-Glu-L-Lys-D-Ala-D-Ala)-di-trans,octa-cis-undecaprenyl diphosphate + ATP = beta-D-GlcNAc-(1->4)-Mur2Ac(oyl-L-Ala-gamma-D-O-P-Glu-L-Lys-D-Ala-D-Ala)-di-trans,octa-cis-undecaprenyl diphosphate + ADP [RHEA:59488]
  beta-D-GlcNAc-(1->4)-Mur2Ac(oyl-L-Ala-gamma-D-O-P-Glu-L-Lys-D-Ala-D-Ala)-di-trans,octa-cis-undecaprenyl diphosphate + NH4(+) = beta-D-GlcNAc-(1->4)-Mur2Ac(oyl-L-Ala-D-isoglutaminyl-L-Lys-D-Ala-D-Ala)-di-trans,octa-cis-undecaprenyl diphosphate + phosphate + H(+) [RHEA:57932]
Other members. Genes: SU9_027935 (J1RVA4), SU9_013915 (J1S4E8), SU9_024420 (J2A0T0), SU9_021430 (J2K3M4), SU9_008640 (A0A8B1N680), SU9_014600 (A0A8B1NAN7), SU9_033355 (A0A8B1NQJ8), SU9_021850 (A0A8B1NSE0), SU9_032205 (A0A8B1NZY5), SU9_024415 (A0A8B1PJU0)
